One subsystem of Gut microbiome atlas model msp_0784, a genome-scale metabolic model of unclassified Ruminococcaceae (metagenomic species pangenome msp_0784): 9 reactions.
The model file names no subsystems; reactions are grouped by the subsystem or pathway that their identifiers have in BiGG, VMH, KEGG or MetaCyc, so a group may be only a fragment of its pathway.

- Methylisocitrate -> Pyruvate + Succinate in the cytosol. (2S,3R)-3-Hydroxybutane-1,2,3-tricarboxylate pyruvate-lyase (EC 4.1.3.30), no gene assigned.
- NADP + CoA + 3-Oxopropanoate -> NADPH + H+ + Malonyl-CoA in the cytosol. 3-Oxopropanoate:NADP+ oxidoreductase (decarboxylating, (EC 1.2.1.18), no gene assigned.
- Glycerone-phosphate -> Phosphate + H+ + 2-Oxopropanal in the cytosol. Glycerone-phosphate phospho-lyase (EC 4.2.3.3), no gene assigned.
- NADH + H+ + L-Lactaldehyde -> NAD + 1,2-Propanediol in the cytosol. Propane-1,2-diol:NAD+ oxidoreductase (EC 1.1.1.77), no gene assigned.
- NADH + H+ + Propanal -> NAD + Optal in the cytosol. Propane-1,3-diol:NAD+ 1-oxidoreductase (EC 1.1.1.202), no gene assigned.
- NAD + CoA + 3-Oxo-2-methylpropanoate -> NADH + H+ + L-methylmalonyl-CoA in the cytosol. 3-Oxopropanoate:NAD+ oxidoreductase (decarboxylating, (EC 1.2.1.18), no gene assigned.
- CoA + 2-Oxobutyrate -> Formate + Propionyl-CoA in the cytosol. Acetyl-CoA:formate C-acetyltransferase (EC 2.3.1.54), no gene assigned.
- Phosphate + H+ + Propionyl-CoA <-> CoA + Propionyl phosphate in the cytosol. acetyl-CoA:phosphate acetyltransferase (EC 2.3.1.8), no gene assigned.
- ADP + Propionyl phosphate -> ATP + H+ + Propionate in the cytosol. ATP:acetate phosphotransferase (EC 2.7.2.1, 2.7.2.15), no gene assigned.

Subsystem: Propanoate metabolism